L-threonine biosynthesis in Marinomonas pollencensis

Class: Amino-acid biosynthesis. Proteins placed by automatic annotation (unreviewed entries).

Sub-pathway: L-threonine from L-aspartate
Step 1 of 5: aspartate kinase (EC 2.7.2.4). Genes: DFP81_1248 (A0A3E0D8N4)
  L-aspartate + ATP = 4-phospho-L-aspartate + ADP [RHEA:23776]
Step 2 of 5: aspartate-semialdehyde dehydrogenase (EC 1.2.1.11). Genes: asd (DFP81_102361, A0A3E0DUM0)
  L-aspartate 4-semialdehyde + phosphate + NADP(+) = 4-phospho-L-aspartate + NADPH + H(+) [RHEA:24284]
Step 3 of 5: homoserine dehydrogenase (EC 1.1.1.3). Genes: DFP81_11453 (A0A3E0DFW1)
  L-homoserine + NAD(+) = L-aspartate 4-semialdehyde + NADH + H(+) [RHEA:15757]
Step 4 of 5: homoserine kinase (EC 2.7.1.39). Genes: thrB (DFP81_105116, A0A3E0DLN3)
  L-homoserine + ATP = O-phospho-L-homoserine + ADP + H(+) [RHEA:13985]
Step 5 of 5: threonine synthase (EC 4.2.3.1). Genes: DFP81_11454 (A0A3E0DFP7)
  O-phospho-L-homoserine + H2O = L-threonine + phosphate [RHEA:10840]
